# Arginine biosynthesis - Paracoccus saliphilus
KEGG pathway psap00220
Organism: Paracoccus saliphilus (Prokaryotes > Bacteria > Alphaproteobacteria > Paracoccus)
Projected from a reference pathway through KEGG orthologs, so not all of it need apply to this organism.
Class: Metabolism > Amino acid metabolism

## Ornithine biosynthesis, glutamate => ornithine (module M00028, complete in this genome)
1. L-Glutamate => N-Acetyl-L-glutamate. Acetyl-CoA + L-Glutamate <=> CoA + N-Acetyl-L-glutamate (R00259, EC 2.3.1.1). Catalysed by glutamate N-acetyltransferase / amino-acid N-acetyltransferase: argJ (JHX88_08125).
2. N-Acetyl-L-glutamate => N-Acetyl-L-glutamate 5-phosphate. ATP + N-Acetyl-L-glutamate <=> ADP + N-Acetyl-L-glutamate 5-phosphate (R02649, EC 2.7.2.8). Catalysed by acetylglutamate kinase: argB (JHX88_02475).
3. N-Acetyl-L-glutamate 5-phosphate => N-Acetyl-L-glutamate 5-semialdehyde. N-Acetyl-L-glutamate 5-semialdehyde + Orthophosphate + NADP+ <=> N-Acetyl-L-glutamate 5-phosphate + NADPH + H+ (R03443, EC 1.2.1.38). Catalysed by N-acetyl-gamma-glutamyl-phosphate reductase: argC (JHX88_00970).
4. N-Acetyl-L-glutamate 5-semialdehyde => N-Acetylornithine. N-Acetylornithine + 2-Oxoglutarate <=> N-Acetyl-L-glutamate 5-semialdehyde + L-Glutamate (R02283, EC 2.6.1.11). Catalysed by acetylornithine/N-succinyldiaminopimelate aminotransferase: JHX88_18765.
5. N-Acetylornithine => L-Ornithine. N-Acetylornithine + H2O <=> Acetate + L-Ornithine (R00669, EC 3.5.1.16). Catalysed by acetylornithine deacetylase: argE (JHX88_00450), JHX88_15930. Alternatively: N-Acetylornithine + L-Glutamate <=> L-Ornithine + N-Acetyl-L-glutamate (R02282, EC 2.3.1.35). Catalysed by glutamate N-acetyltransferase / amino-acid N-acetyltransferase: argJ.

## Arginine biosynthesis, ornithine => arginine (module M00844, complete in this genome)
1. Carbamoyl phosphate + L-Ornithine => L-Citrulline. Carbamoyl phosphate + L-Ornithine <=> Orthophosphate + L-Citrulline (R01398, EC 2.1.3.3). Catalysed by ornithine carbamoyltransferase: argF (JHX88_18755).
2. L-Citrulline + L-Aspartate => N-(L-Arginino)succinate. ATP + L-Citrulline + L-Aspartate <=> AMP + Diphosphate + N-(L-Arginino)succinate (R01954, EC 6.3.4.5). Catalysed by argininosuccinate synthase: JHX88_08255.
3. N-(L-Arginino)succinate => L-Arginine + Fumarate. N-(L-Arginino)succinate <=> Fumarate + L-Arginine (R01086, EC 4.3.2.1). Catalysed by argininosuccinate lyase: JHX88_17455, argH (JHX88_18860).

## Ornithine-ammonia cycle (module M00978, partly present)
1. Ammonia => L-Glutamine. ATP + L-Glutamate + Ammonia <=> ADP + Orthophosphate + L-Glutamine (R00253, EC 6.3.1.2). Catalysed by glutamine synthetase: JHX88_01085, JHX88_02725, JHX88_15920, glnA (JHX88_18635), JHX88_19725, glnT (JHX88_20435).
2. L-Glutamine => Carbamoyl phosphate. 2 ATP + L-Glutamine + HCO3- + H2O <=> 2 ADP + Orthophosphate + L-Glutamate + Carbamoyl phosphate (R00575, EC 6.3.5.5). Catalysed by carbamoyl-phosphate synthase large subunit: carB (JHX88_20695); carbamoyl-phosphate synthase small subunit: carA (JHX88_16935).
3. Carbamoyl phosphate => L-Citrulline. Reaction R01398 (argF), as in step 1 of module M00844.
4. L-Citrulline => N-(L-Arginino)succinate. Reaction R01954 (JHX88_08255), as in step 2 of module M00844.
5. N-(L-Arginino)succinate => L-Arginine. Reaction R01086 (JHX88_17455, argH), as in step 3 of module M00844.
6. L-Arginine => CO2 + Ammonia. Reaction R13308. No gene is listed for this step.

## Further reactions
* N-Acetyl-L-citrulline => L-Citrulline. N-Acetyl-L-citrulline + H2O <=> Acetate + L-Citrulline (R09107, EC 3.5.1.16). Catalysed by acetylornithine deacetylase: argE, JHX88_15930.
* L-Arginine => L-Ornithine + Urea. L-Arginine + H2O <=> L-Ornithine + Urea (R00551, EC 3.5.3.1). Catalysed by arginase: rocF (JHX88_07165).
* L-Glutamate <=> Ammonia. L-Glutamate + NAD+ + H2O <=> 2-Oxoglutarate + Ammonia + NADH + H+ (R00243, EC 1.4.1.3). Catalysed by glutamate dehydrogenase (NAD(P)+): JHX88_05710.
* L-Glutamate <=> Ammonia. L-Glutamate + NADP+ + H2O <=> 2-Oxoglutarate + Ammonia + NADPH + H+ (R00248, EC 1.4.1.3). Catalysed by glutamate dehydrogenase (NAD(P)+): JHX88_05710.
* L-Glutamine => Ammonia. L-Glutamine + H2O <=> L-Glutamate + Ammonia (R00256, EC 3.5.1.2, 6.3.5.5). Catalysed by carbamoyl-phosphate synthase large subunit: carB; carbamoyl-phosphate synthase small subunit: carA; phosphoribosylformylglycinamidine synthase subunit PurQ / glutaminase: purQ (JHX88_04525).
* Urea-1-carboxylate => CO2. Urea-1-carboxylate + H2O <=> 2 CO2 + 2 Ammonia (R00005, EC 3.5.1.54). Catalysed by allophanate hydrolase: JHX88_20645.
* Urea => Ammonia + HCO3-. Urea + 2 H2O <=> HCO3- + 2 Ammonia (R13420, EC 3.5.1.5). Catalysed by urease subunit alpha: ureC (JHX88_21435); urease subunit beta: JHX88_21440; urease subunit gamma: JHX88_21450.
* 2-Oxoglutarate => L-Glutamate. L-Aspartate + 2-Oxoglutarate <=> Oxaloacetate + L-Glutamate (R00355, EC 2.6.1.1). Catalysed by aspartate aminotransferase: JHX88_08035, JHX88_11545; aspartate aminotransferase: JHX88_01255.

## Modules complete in this genome
* Ornithine biosynthesis, glutamate => ornithine (M00028)
* Arginine biosynthesis, ornithine => arginine (M00844)
